S-adenosyl-L-methionine biosynthesis in Camelimonas lactis

Class: Amino-acid biosynthesis. Proteins placed by automatic annotation (unreviewed entries).

Sub-pathway: S-adenosyl-L-methionine from L-methionine
Step 1 of 1: methionine adenosyltransferase (EC 2.5.1.6). Genes: metK (EV666_103232, A0A4R2GWN9)
  L-methionine + ATP + H2O = S-adenosyl-L-methionine + phosphate + diphosphate [RHEA:21080]
